Organism: Cucumis sativus
Source: MapMan bin assignment (MapMan store resource 536)

Genes assigned to this bin (2):
- csav3_2g010860
- csav3_7g002430

MapMan bin: Photosynthesis > calvin cycle > ribulose-1,5-bisphosphat carboxylase/oxygenase (RuBisCo) activity > RuBisCo regulation > lysine N-methyltransferase (RbcMT)
Identifier: 1.2.1.3.1
Parent bin: Photosynthesis > calvin cycle > ribulose-1,5-bisphosphat carboxylase/oxygenase (RuBisCo) activity > RuBisCo regulation
